LPS lipid A biosynthesis in Kribbella amoyensis

Class: Bacterial outer membrane biogenesis. Proteins placed by automatic annotation (unreviewed entries).

Member: UDP-N-acetylglucosamine diphosphorylase (EC 2.7.7.23); glucosamine-1-phosphate N-acetyltransferase (EC 2.3.1.157). Genes: glmU (FB561_0045, A0A561BJG7)
  N-acetyl-alpha-D-glucosamine 1-phosphate + UTP + H(+) = UDP-N-acetyl-alpha-D-glucosamine + diphosphate [RHEA:13509]
  alpha-D-glucosamine 1-phosphate + acetyl-CoA = N-acetyl-alpha-D-glucosamine 1-phosphate + CoA + H(+) [RHEA:13725]
